A KEGG organism pathway
Organism: Mesorhizobium loti NZP2037 (Prokaryotes > Bacteria > Alphaproteobacteria > Mesorhizobium)
Projected from a reference pathway through KEGG orthologs, so not all of it need apply to this organism.

[Reaction sequence 1 (genes listed for only part of it)]
1) Acetyl-CoA => Pyruvate. Reaction R01196 or R10866. No gene is listed for this step.
2) Pyruvate => Phosphoenolpyruvate. ATP + Pyruvate + Orthophosphate <=> AMP + Phosphoenolpyruvate + Diphosphate (R00206, EC 2.7.9.1). Catalysed by pyruvate, orthophosphate dikinase: A9174_28295.
3) Phosphoenolpyruvate => Oxaloacetate. Reaction R00345. No gene is listed for this step.
- Alternative to steps 2-3: Pyruvate => Oxaloacetate. ATP + Pyruvate + HCO3- <=> ADP + Orthophosphate + Oxaloacetate (R00344, EC 6.4.1.1). Catalysed by pyruvate carboxylase: A9174_06155.
4) Oxaloacetate => (S)-Malate. (S)-Malate + NAD+ <=> Oxaloacetate + NADH + H+ (R00342, EC 1.1.1.37). Catalysed by malate dehydrogenase: A9174_05025.
5) (S)-Malate <=> Fumarate. (S)-Malate <=> Fumarate + H2O (R01082, EC 4.2.1.2). Catalysed by fumarate hydratase, class I: A9174_31735; fumarate hydratase, class II: A9174_26415.
6) Fumarate <=> Succinate. Quinone + Succinate <=> Hydroquinone + Fumarate (R02164, EC 1.3.5.1). Catalysed by succinate dehydrogenase flavoprotein subunit: A9174_05170; succinate dehydrogenase iron-sulfur subunit: A9174_05180; succinate dehydrogenase cytochrome b subunit: A9174_05160; succinate dehydrogenase membrane anchor subunit: A9174_05165.
7) Succinate => Succinyl-CoA. ATP + Succinate + CoA <=> ADP + Orthophosphate + Succinyl-CoA (R00405, EC 6.2.1.5). Catalysed by succinyl-CoA synthetase alpha subunit: A9174_05045; succinyl-CoA synthetase beta subunit: A9174_05030.
8) Succinyl-CoA => 2-Oxoglutarate. Reaction R01197. No gene is listed for this step.
9) 2-Oxoglutarate => Isocitrate. Isocitrate + NADP+ <=> 2-Oxoglutarate + CO2 + NADPH + H+ (R00267, EC 1.1.1.42). Catalysed by isocitrate dehydrogenase: A9174_24640.
10) Isocitrate => cis-Aconitate. Isocitrate <=> cis-Aconitate + H2O (R01900, EC 4.2.1.3). Catalysed by aconitate hydratase A / 2-methylisocitrate dehydratase: A9174_04930.
11) cis-Aconitate => Citrate. Citrate <=> cis-Aconitate + H2O (R01325, EC 4.2.1.3). Catalysed by aconitate hydratase A / 2-methylisocitrate dehydratase: A9174_04930.
12) Citrate => (3S)-Citryl-CoA. Reaction R01322. No gene is listed for this step.
13) (3S)-Citryl-CoA => Oxaloacetate + Acetyl-CoA. Reaction R00354. No gene is listed for this step.

[Further reactions]
- Acetyl-CoA => Malonyl-CoA. ATP + Acetyl-CoA + HCO3- <=> ADP + Orthophosphate + Malonyl-CoA (R00742, EC 6.4.1.2). Catalysed by acetyl-CoA carboxylase, biotin carboxylase subunit: A9174_13615, A9174_23990; acetyl-CoA carboxylase carboxyl transferase subunit alpha: A9174_07735; acetyl-CoA carboxylase carboxyl transferase subunit beta: A9174_02065; acetyl-CoA carboxylase biotin carboxyl carrier protein: A9174_13620, A9174_23985.
- (S)-Methylmalonyl-CoA => (R)-Methylmalonyl-CoA. (R)-Methylmalonyl-CoA <=> (S)-Methylmalonyl-CoA (R02765, EC 5.1.99.1). Catalysed by methylmalonyl-CoA/ethylmalonyl-CoA epimerase: A9174_19245.
- (R)-Methylmalonyl-CoA <=> Succinyl-CoA (R00833, EC 5.4.99.2). Catalysed by methylmalonyl-CoA mutase: A9174_27920, A9174_27925, A9174_34675.
- L-Malyl-CoA <=> Acetyl-CoA + Glyoxylate (R00473, EC 4.1.3.24). Catalysed by malyl-CoA/(S)-citramalyl-CoA lyase: A9174_19865.
- Propanoyl-CoA => L-erythro-3-Methylmalyl-CoA. Propanoyl-CoA + Glyoxylate <=> L-erythro-3-Methylmalyl-CoA (R00934, EC 4.1.3.24). Catalysed by malyl-CoA/(S)-citramalyl-CoA lyase: A9174_19865.
- (3S)-Citramalyl-CoA <=> Acetyl-CoA + Pyruvate (R00237, EC 4.1.3.25). Catalysed by malyl-CoA/(S)-citramalyl-CoA lyase: A9174_19865.
- Acetoacetyl-CoA => Acetyl-CoA. 2 Acetyl-CoA <=> CoA + Acetoacetyl-CoA (R00238, EC 2.3.1.9). Catalysed by acetyl-CoA C-acetyltransferase: A9174_06595, A9174_27945, A9174_30565, A9174_33460.
- Formate + Tetrahydrofolate => 10-Formyltetrahydrofolate. Tetrahydrofolate + Formate + ATP <=> ADP + Orthophosphate + 10-Formyltetrahydrofolate (R00943, EC 6.3.4.3). Catalysed by formate--tetrahydrofolate ligase: A9174_11210.
- 10-Formyltetrahydrofolate => 5,10-Methenyltetrahydrofolate. 5,10-Methenyltetrahydrofolate + H2O <=> 10-Formyltetrahydrofolate + H+ (R01655, EC 3.5.4.9). Catalysed by methylenetetrahydrofolate dehydrogenase (NADP+) / methenyltetrahydrofolate cyclohydrolase: A9174_12965, A9174_14390.
- 5,10-Methenyltetrahydrofolate => 5,10-Methylenetetrahydrofolate. 5,10-Methylenetetrahydrofolate + NADP+ <=> 5,10-Methenyltetrahydrofolate + NADPH (R01220, EC 1.5.1.5). Catalysed by methylenetetrahydrofolate dehydrogenase (NADP+) / methenyltetrahydrofolate cyclohydrolase: A9174_12965, A9174_14390.
- 5,10-Methylenetetrahydrofolate => 5-Methyltetrahydrofolate. 5-Methyltetrahydrofolate + NAD+ <=> 5,10-Methylenetetrahydrofolate + NADH + H+ (R07168, EC 1.5.1.54). Catalysed by methylenetetrahydrofolate reductase (NADH): A9174_18305, A9174_20175.
- Acetyl phosphate <=> Acetate. ATP + Acetate <=> ADP + Acetyl phosphate (R00315, EC 2.7.2.1). Catalysed by acetate kinase: A9174_15120.
- Acetate => Acetyl-CoA. ATP + Acetate + CoA <=> AMP + Diphosphate + Acetyl-CoA (R00235, EC 6.2.1.1). Catalysed by acetyl-CoA synthetase: A9174_05815, A9174_16740.

Name of this pathway: Carbon fixation pathways in prokaryotes - Mesorhizobium loti NZP2037
KEGG pathway mln00720
Class: Metabolism > Energy metabolism
